Organism: Pseudocercospora fijiensis CIRAD86. Proteins placed by automatic annotation (unreviewed entries).

Member: succinate-semialdehyde dehydrogenase (NAD(+)) (EC 1.2.1.24); succinate-semialdehyde dehydrogenase [NAD(P)(+)] (EC 1.2.1.16); succinate-semialdehyde dehydrogenase (NADP(+)) (EC 1.2.1.79). Genes: MYCFIDRAFT_71406 (N1Q7Y3)
  succinate semialdehyde + NAD(+) + H2O = succinate + NADH + 2 H(+) [RHEA:13217]
  succinate semialdehyde + NADP(+) + H2O = succinate + NADPH + 2 H(+) [RHEA:13213]

Pathway: 4-aminobutanoate degradation (amino-acid degradation) in Pseudocercospora fijiensis CIRAD86.
